Gut microbiome atlas model msp_1485: Amino sugar and nucleotide sugar metabolism
Organism: unclassified Christensenellaceae-Catabacteriaceae (metagenomic species pangenome msp_1485)
11 reactions.
The model file names no subsystems; reactions are grouped by the subsystem or pathway that their identifiers have in BiGG, VMH, KEGG or MetaCyc, so a group may be only a fragment of its pathway.

1. N-Acyl-D-glucosamine 2-epimerase, EC 5.1.3.8
   N-Acetyl-D-glucosamine <=> N-Acetyl-D-mannosamine  (cytosol)

2. N-Acetyl-D-glucosamine-6-phosphate amidohydrolase, EC 3.5.1.25
   H2O + N-Acetyl-D-glucosamine 6-phosphate => Acetate + D-Glucosamine phosphate  (cytosol)

3. D-Glucosamine 1-phosphate 1,6-phosphomutase, EC 5.4.2.10, 5.4.2.2
   D-Glucosamine1-phosphate <=> D-Glucosamine phosphate  (cytosol)

4. Acetyl-CoA:D-glucosamine-1-phosphate N-acetyltransferase, EC 2.3.1.157, 2.3.1.4
   Acetyl-CoA + D-Glucosamine1-phosphate => CoA + H+ + N-Acetyl-D-glucosamine1-phosphate  (cytosol)

5. UTP:N-acetyl-alpha-D-glucosamine-1-phosphate uridylyltransferase, EC 2.7.7.23
   UTP + N-Acetyl-D-glucosamine1-phosphate <=> PPi + UDP-N-acetylglucosamine  (cytosol)

6. UDP-N-acetyl-D-glucosamine 2-epimerase, EC 5.1.3.14
   UDP-N-acetylglucosamine <=> UDP-N-acetyl-D-mannosamine  (cytosol)

7. rxn01953, EC 3.1.4.-, 5.1.3.14
   H2O + UDP-N-acetyl-D-mannosamine => UDP + N-Acetyl-D-mannosamine  (cytosol)

8. UDP-N-acetyl-D-glucosamine:NAD+ 6-oxidoreductase, EC 1.1.1.136
   H2O + 2 NAD + UDP-N-acetylglucosamine => 2 NADH + 3 H+ + UDP-N-acetyl-D-glucosaminouronate  (cytosol)

9. Phosphoenolpyruvate:UDP-N-acetyl-D-glucosamine, EC 2.5.1.7
   UDP-N-acetylglucosamine + Phosphoenolpyruvate <=> Phosphate + H+ + UDP-N-acetylglucosamine enolpyruvate  (cytosol)

10. UDP-N-acetylmuramate:NADP+ oxidoreductase, EC 1.1.1.158
   NADH + H+ + UDP-N-acetylglucosamine enolpyruvate => NAD + UDP-MurNAc  (cytosol)

11. UDP-N-acetylmuramate:NADP+ oxidoreductase, EC 1.1.1.158
   NADPH + H+ + UDP-N-acetylglucosamine enolpyruvate => NADP + UDP-MurNAc  (cytosol)